Type V secretion system in Euhalothece natronophila Z-M001

Genome GCF_007904085.1 (Cyanobacteriota); 1 of 4 orthologous groups present.

- TamB, Autotransporter translocation and assembly protein TamB (COG2911): FRE64_RS00445 (WP_146294157.1, 1893 aa)
Not found in this genome: FhaC (COG2831), Hia (COG5295), EstA (COG5571)
